Organism: Paenibacillus pectinilyticus. Proteins placed by automatic annotation (unreviewed entries).

Member: N-acetylglucosaminyldiphosphoundecaprenol N-acetyl-beta-D-mannosaminyltransferase (EC 2.4.1.187). Genes: A8709_20520 (A0A1C0ZYB3)
  UDP-N-acetyl-alpha-D-mannosamine + N-acetyl-alpha-D-glucosaminyl-di-trans,octa-cis-undecaprenyl diphosphate = N-acetyl-beta-D-mannosaminyl-(1->4)-N-acetyl-alpha-D-glucosaminyl di-trans,octa-cis-undecaprenyl diphosphate + UDP + H(+) [RHEA:16053]

Pathway: teichoic acid biosynthesis (cell wall biogenesis) in Paenibacillus pectinilyticus.
